Organism: Nocardia mangyaensis. Proteins placed by automatic annotation (unreviewed entries).

Sub-pathway: GMP from XMP (L-Gln route)
Step 1 of 1: GMP synthase (glutamine-hydrolyzing) (EC 6.3.5.2). Genes: guaA (BOX37_04420, A0A1J0VMS9)
  XMP + L-glutamine + ATP + H2O = GMP + L-glutamate + AMP + diphosphate + 2 H(+) [RHEA:11680]

Pathway: GMP biosynthesis (purine metabolism) in Nocardia mangyaensis.
